Organism: Acinetobacter parvus DSM 16617 = CIP 108168. Proteins placed by automatic annotation (unreviewed entries).

Member: apolipoprotein N-acyltransferase (EC 2.3.1.269). Genes: lnt (F988_00247, N8RTJ8)
  N-terminal S-1,2-diacyl-sn-glyceryl-L-cysteinyl-[lipoprotein] + a glycerophospholipid = N-acyl-S-1,2-diacyl-sn-glyceryl-L-cysteinyl-[lipoprotein] + a 2-acyl-sn-glycero-3-phospholipid + H(+) [RHEA:48228]

Pathway: lipoprotein biosynthesis (N-acyl transfer) (protein modification) in Acinetobacter parvus DSM 16617 = CIP 108168.
